# PLSCR5
Organism: Homo sapiens
Evidence: text mining, prediction, high-throughput screens or automatic expansion of pathway diagrams; not curated as such by hand
Identifier: A0PG75
Protein name: Phospholipid scramblase family member 5

Text-mined or predicted regulation:
Transcription factors without a cited paper, each regulates transcription of PLSCR5: CEBPA, CTCF, EGR1, FOXA1, GATA3, PRDM14, RUNX1, SOX2, STAT1, TP53 [PAZAR, DoRothEA confidence D]; HHEX, PRDM1 [ReMap, DoRothEA confidence D]